Methylglyoxal degradation in Pandoraea anapnoica

Class: Secondary metabolite metabolism. Proteins placed by automatic annotation (unreviewed entries).

Sub-pathway: (R)-lactate from methylglyoxal
Step 1 of 2: lactoylglutathione lyase (EC 4.4.1.5). Genes: gloA (PAN31117_01256, A0A5E4ZQ31)
  (R)-S-lactoylglutathione = methylglyoxal + glutathione [RHEA:19069]
Step 2 of 2: hydroxyacylglutathione hydrolase (EC 3.1.2.6). Genes: gloB (PAN31117_04379, A0A5E5AFM9)
  an S-(2-hydroxyacyl)glutathione + H2O = a 2-hydroxy carboxylate + glutathione + H(+) [RHEA:21864]
